Inorganic Ion Transport and Metabolism in Ruania albidiflava DSM 18029
Subsystem of EMBL GEMs Ruania albidiflava DSM 18029, a genome-scale metabolic model of Ruania albidiflava DSM 18029. It holds 35 reactions and 23 genes.
The model file names no subsystems; reactions are grouped by the subsystem or pathway that their identifiers have in BiGG, VMH, KEGG or MetaCyc, so a group may be only a fragment of its pathway.

reaction | equation | compartment | EC | gene rule | PMID
CU1Opp: Cuprous Oxidase (Cu+1) | 4 Cu+ + 4 H+ + O2 -> 4 Cu2+ + 2 H2O | periplasm | 1.16.3 | WP_022917925.1 or WP_051154772.1 | -
CU2abcpp: Copper (Cu+2) ABC transporter (periplasm) | ATP [cytosol] + Cu2+ [cytosol] + H2O [cytosol] -> ADP [cytosol] + H+ [cytosol] + Phosphate [cytosol] + Cu2+ [periplasm] | several | 3.6.3.4 | WP_022919230.1 | -
FDMO: FMNH2-dependent monooxygenase | Reduced FMN + Isethionic acid + O2 -> FMN + Glycolaldehyde + H+ + H2O + Sulfite | cytosol | 1.14.14.5 | WP_022918569.1 or WP_027286623.1 | -
FDMO2: FMNH2-dependent monooxygenase (methanesulfonate) | Reduced FMN + Methanesulfonate + O2 -> Formaldehyde + FMN + H+ + H2O + Sulfite | cytosol | 1.14.14.5 | WP_022918569.1 or WP_027286623.1 | -
FDMO3: FMNH2-dependent monooxygenase (ethanesulfonate) | Ethanesulfonate + Reduced FMN + O2 -> Acetaldehyde + FMN + H+ + H2O + Sulfite | cytosol | - | WP_022918569.1 or WP_027286623.1 | -
FDMO4: FMNH2-dependent monooxygenase (butanesulfonate) | Butanesulfonate + Reduced FMN + O2 -> Butanal + FMN + H+ + H2O + Sulfite | cytosol | 1.14.14.5 | WP_022918569.1 | -
FE2abcpp: Iron (II) transport via ABC system (periplasm) | ATP [cytosol] + H2O [cytosol] + Fe2+ [periplasm] -> ADP [cytosol] + Fe2+ [cytosol] + H+ [cytosol] + Phosphate [cytosol] | several | - | WP_022919781.1 | -
FE2t2pp: Iron (II) transport in via proton symport (periplasm) | Fe2+ [periplasm] + H+ [periplasm] -> Fe2+ [cytosol] + H+ [cytosol] | several | - | WP_084480832.1 | -
FEROpp: Ferroxidase | 4 Fe2+ + 4 H+ + O2 -> 4 Fe3+ + 2 H2O | periplasm | 1.16.3.1 | WP_022917925.1 or WP_051154772.1 | -
HG2abcpp: Mercury (Hg+2) ABC transporter (periplasm) | ATP [cytosol] + H2O [cytosol] + Hg2+ [cytosol] -> ADP [cytosol] + H+ [cytosol] + Phosphate [cytosol] + Hg2+ [periplasm] | several | - | WP_022919230.1 | -
Kt3pp: Potassium transport out via proton antiport (periplasm) | Potassium [cytosol] + H+ [periplasm] -> H+ [cytosol] + Potassium [periplasm] | several | - | WP_084480582.1 or WP_084480695.1 | -
MG2uabcpp: Magnesium (Mg+2) ABC transporter (ubtake, periplasm) | ATP [cytosol] + H2O [cytosol] + Magnesium [periplasm] -> ADP [cytosol] + H+ [cytosol] + Magnesium [cytosol] + Phosphate [cytosol] | several | 3.6.3.2 | WP_022916691.1 or WP_027286360.1 | -
NAt3_2pp: Sodium proton antiporter (H:NA is 2) (periplasm) | Sodium [cytosol] + 2 H+ [periplasm] -> 2 H+ [cytosol] + Sodium [periplasm] | several | - | WP_084481032.1 | -
NAt3pp: Sodium transport out via proton antiport (cytoplasm to periplasm) | Sodium [cytosol] + H+ [periplasm] -> H+ [cytosol] + Sodium [periplasm] | several | - | WP_084480582.1 or WP_084480695.1 | -
NH4tpp: Ammonia reversible transport (periplasm) | Ammonium [periplasm] <-> Ammonium [cytosol] | several | - | none (spontaneous) | -
O2tpp: O2 transport via diffusion (periplasm) | O2 [periplasm] <-> O2 [cytosol] | several | - | none (spontaneous) | -
PIt2rpp: Phosphate reversible transport via symport (periplasm) | H+ [periplasm] + Phosphate [periplasm] <-> H+ [cytosol] + Phosphate [cytosol] | several | - | WP_022917059.1 | -
SALCHS4FEabcpp: Salmochelin S4 Fe III transport via ABC system periplasm | ATP [cytosol] + H2O [cytosol] + Salmochelin-S4-Fe-III [periplasm] -> ADP [cytosol] + H+ [cytosol] + Phosphate [cytosol] + Salmochelin-S4-Fe-III [cytosol] | several | - | WP_022918005.1 and WP_022918007.1 and WP_027286668.1 and WP_084480938.1 | -
SALCHS4FER1: Salmochelin S4 Fe III reduction Fe III unloading | FADH2 + 2 Salmochelin-S4-Fe-III -> FAD + 2 Fe2+ + 2 H+ + 2 Salmochelin-S4 | cytosol | - | - | -
SALCHS4tex: Salmochelin S4 transport secretion periplasm | H+ [periplasm] + Salmochelin-S4 [periplasm] -> H+ [cytosol] + Salmochelin-S4 [extracellular space] | several | - | - | -
CD2abcpp: Cadmium (Cd+2) ABC transporter (periplasm) | ATP [cytosol] + Cadmium [cytosol] + H2O [cytosol] -> ADP [cytosol] + H+ [cytosol] + Phosphate [cytosol] + Cadmium [periplasm] | several | 3.6.3.46 | WP_022919230.1 | -
CD2tpp: Cadmium (+2) transport in via permease (no H+) | Cadmium [periplasm] -> Cadmium [cytosol] | several | - | - | -
CD2t3pp: Cadmium (Cd+2) transport out via proton antiport (periplasm) | Cadmium [cytosol] + H+ [periplasm] -> H+ [cytosol] + Cadmium [periplasm] | several | - | WP_022918932.1 or WP_022918998.1 | -
COBALT2abcpp: Cobalt (Co+2) ABC transporter (periplasm) | ATP [cytosol] + Co2+ [cytosol] + H2O [cytosol] -> ADP [cytosol] + H+ [cytosol] + Phosphate [cytosol] + Co2+ [periplasm] | several | - | WP_022918866.1 or WP_022919230.1 | -
Cobalt2abcppI: Cobalt II transport via ABC system periplasm I | ATP [cytosol] + H2O [cytosol] + Co2+ [periplasm] -> ADP [cytosol] + Co2+ [cytosol] + H+ [cytosol] + Phosphate [cytosol] | several | - | - | -
COBALT2t3pp: Cobalt (Co+2) transport out via proton antiport (periplasm) | Co2+ [cytosol] + H+ [periplasm] -> H+ [cytosol] + Co2+ [periplasm] | several | - | WP_022918932.1 or WP_022918998.1 | -
COBALT2tpp: Cobalt transport in via permease (no H+) | Co2+ [periplasm] -> Co2+ [cytosol] | several | - | - | -
MN2t3pp: Manganese (Mn+2) transport out via proton antiport (periplasm) | Mn2+ [cytosol] + H+ [periplasm] -> H+ [cytosol] + Mn2+ [periplasm] | several | - | WP_022918932.1 or WP_022918998.1 | -
MNabc_1: Manganese Mn2 transport via ABC system periplasm | ATP [cytosol] + H2O [cytosol] + Mn2+ [periplasm] -> ADP [cytosol] + H+ [cytosol] + Mn2+ [cytosol] + Phosphate [cytosol] | several | 3.6.3.35 | WP_022916737.1 and WP_022918114.1 and WP_022918116.1 | -
NI2abcpp: Nickle (Ni+2) ABC transporter (periplasm) | ATP [cytosol] + H2O [cytosol] + Nickel [cytosol] -> ADP [cytosol] + H+ [cytosol] + Phosphate [cytosol] + Nickel [periplasm] | several | 3.6.3.24 | WP_022919230.1 | -
NI2tpp: Nickel (+2) transport in via permease (no H+) | Nickel [periplasm] -> Nickel [cytosol] | several | - | - | -
NI2t3pp: Nickle (Ni+2) transport out via proton antiport (periplasm) | Nickel [cytosol] + H+ [periplasm] -> H+ [cytosol] + Nickel [periplasm] | several | - | WP_022918932.1 or WP_022918998.1 | -
ZN2abcpp: Zinc (Zn+2) ABC transporter, efflux (periplasm) | ATP [cytosol] + H2O [cytosol] + Zinc [cytosol] -> ADP [cytosol] + H+ [cytosol] + Phosphate [cytosol] + Zinc [periplasm] | several | 3.6.3.5 | WP_022919230.1 | -
ZNabcpp: Zinc (Zn+2) transport via ABC system (periplasm) | ATP [cytosol] + H2O [cytosol] + Zinc [periplasm] -> ADP [cytosol] + H+ [cytosol] + Phosphate [cytosol] + Zinc [cytosol] | several | 3.6.3.5 | WP_022916737.1 and WP_022918114.1 and WP_022918116.1 | -
ZN2t3pp: Zinc (Zn+2) transport out via proton antiport (periplasm) | Zinc [cytosol] + H+ [periplasm] -> H+ [cytosol] + Zinc [periplasm] | several | - | WP_022918932.1 or WP_022918998.1 | -

Genes: WP_022919230.1, WP_022918932.1, WP_022918998.1, WP_022918866.1, WP_022917925.1, WP_051154772.1, WP_022918569.1, WP_027286623.1, WP_022919781.1, WP_084480832.1, WP_084480582.1, WP_084480695.1, WP_022916691.1, WP_027286360.1, WP_022916737.1, WP_022918114.1, WP_022918116.1, WP_084481032.1, WP_022917059.1, WP_022918005.1, WP_022918007.1, WP_027286668.1, WP_084480938.1